Interleukin-1 family signaling

Organism: Drosophila melanogaster
Source: Reactome R-DME-446652; GO: cytokine-mediated signaling pathway (GO:0019221)

Inferred computationally, by protein orthology, from the curated human pathway; names of forms and residue numbers follow that pathway's proteins.

Parent pathway: Signaling by Interleukins
Child pathways:
- Interleukin-38 signaling
- Interleukin-37 signaling
- Interleukin-1 signaling

Evidence (PubMed): 19302047, 19022706, 26185894, 18613828

Participating genes (sub-pathways included) (63): CG42360, Cul1, Damm, Dcp-1, Decay, Dif, Drice, IKKbeta, IKKepsilon, Pli, Prosalpha1, Prosalpha2, Prosalpha3, Prosalpha4, Prosalpha4T1, Prosalpha4T2, Prosalpha5, Prosalpha6, Prosalpha7, Prosbeta1, Prosbeta2, Prosbeta3, Prosbeta4, Prosbeta5, Prosbeta7, Regnase-1, Rel, Roc1a, RpL40, RpS27A, Rpn1, Rpn11, Rpn12, Rpn13, Rpn2, Rpn3, Rpn5, Rpn6, Rpn7, Rpn8, Rpn9, Rpt1, Rpt2, Rpt3, Rpt4, Rpt5, Rpt6, SkpA, Stat92E, Strica, Tak1, Traf6, Ubi-p5E, Ubi-p63E, Uev1A, ben, bsk, cact, dl, kappaB-Ras, key, pll, puf